Organism: Danio rerio

Inferred computationally, by protein orthology, from the curated human pathway; names of forms and residue numbers follow that pathway's proteins.

Steps:

1. The TRTK-12 fragment of F-actin capping protein alpha binds the AGER ligand S100B
Equation: capza1b + S100B homodimer => F-actin capping protein fragment TRTK12:S100B homodimer
Compartment: extracellular region
Where:
  S100B homodimer = complex of 2 S100B
  F-actin capping protein fragment TRTK12:S100B homodimer = complex of capza1b, S100B homodimer
References, PMID: 7540176, 10399917, 12470955

Participating genes (2): capza1b, s100b

Pathway: Advanced glycosylation endproduct receptor signaling
Reactome R-DRE-879415

Parent pathway: Innate Immune System

References, PMID: 8751438, 10531386, 7592757, 15173891, 11723063, 10399917, 16133426, 8672512